Organism: Sphingobacterium humi. Proteins placed by automatic annotation (unreviewed entries).

Other members. Genes: lspA (GQF63_14940, A0A6N8L0Q2)

Pathway: lipoprotein biosynthesis (signal peptide cleavage) (protein modification) in Sphingobacterium humi.
